IMP biosynthesis via de novo pathway in Flavobacterium pectinovorum

Class: Purine metabolism. Proteins placed by automatic annotation (unreviewed entries).

Sub-pathway: IMP from 5-formamido-1-(5-phospho-D-ribosyl)imidazole-4-carboxamide
Step 1 of 1: IMP cyclohydrolase (EC 3.5.4.10); phosphoribosylaminoimidazolecarboxamide formyltransferase (EC 2.1.2.3). Genes: purH (EAH81_14300, A0A502ETI3)
  IMP + H2O = 5-formamido-1-(5-phospho-D-ribosyl)imidazole-4-carboxamide [RHEA:18445]
  (6R)-10-formyltetrahydrofolate + 5-amino-1-(5-phospho-beta-D-ribosyl)imidazole-4-carboxamide = 5-formamido-1-(5-phospho-D-ribosyl)imidazole-4-carboxamide + (6S)-5,6,7,8-tetrahydrofolate [RHEA:22192]

Sub-pathway: N(1)-(5-phospho-D-ribosyl)glycinamide from 5-phospho-alpha-D-ribose 1-diphosphate
Step 2 of 2: phosphoribosylamine--glycine ligase (EC 6.3.4.13). Genes: purD (EAH81_04100, A0A502F6G4)
  5-phospho-beta-D-ribosylamine + glycine + ATP = N(1)-(5-phospho-beta-D-ribosyl)glycinamide + ADP + phosphate + H(+) [RHEA:17453]

Sub-pathway: N(2)-formyl-N(1)-(5-phospho-D-ribosyl)glycinamide from N(1)-(5-phospho-D-ribosyl)glycinamide (10-formyl THF route)
Step 1 of 1: phosphoribosylglycinamide formyltransferase 1 (EC 2.1.2.2). Genes: purN (EAH81_03345, A0A502F2U2)
  N(1)-(5-phospho-beta-D-ribosyl)glycinamide + (6R)-10-formyltetrahydrofolate = N(2)-formyl-N(1)-(5-phospho-beta-D-ribosyl)glycinamide + (6S)-5,6,7,8-tetrahydrofolate + H(+) [RHEA:15053]

Sub-pathway: N(2)-formyl-N(1)-(5-phospho-D-ribosyl)glycinamide from N(1)-(5-phospho-D-ribosyl)glycinamide (formate route)
Step 1 of 1: phosphoribosylglycinamide formyltransferase 2 (EC 6.3.1.21). Genes: purT (EAH81_21195, A0A502EGB7)
  N(1)-(5-phospho-beta-D-ribosyl)glycinamide + formate + ATP = N(2)-formyl-N(1)-(5-phospho-beta-D-ribosyl)glycinamide + ADP + phosphate + H(+) [RHEA:24829]

Sub-pathway: 5-amino-1-(5-phospho-D-ribosyl)imidazole from N(2)-formyl-N(1)-(5-phospho-D-ribosyl)glycinamide
Step 1 of 2: phosphoribosylformylglycinamidine synthase (EC 6.3.5.3). Genes: purL (EAH81_24790, A0A502E5I6)
  N(2)-formyl-N(1)-(5-phospho-beta-D-ribosyl)glycinamide + L-glutamine + ATP + H2O = 2-formamido-N(1)-(5-O-phospho-beta-D-ribosyl)acetamidine + L-glutamate + ADP + phosphate + H(+) [RHEA:17129]
Step 2 of 2: phosphoribosylformylglycinamidine cyclo-ligase (EC 6.3.3.1). Genes: EAH81_09840 (A0A502EYJ6)
  2-formamido-N(1)-(5-O-phospho-beta-D-ribosyl)acetamidine + ATP = 5-amino-1-(5-phospho-beta-D-ribosyl)imidazole + ADP + phosphate + H(+) [RHEA:23032]

Sub-pathway: 5-amino-1-(5-phospho-D-ribosyl)imidazole-4-carboxylate from 5-amino-1-(5-phospho-D-ribosyl)imidazole (N5-CAIR route)
Step 1 of 2: 5-(carboxyamino)imidazole ribonucleotide synthase (EC 6.3.4.18). Genes: purK (EAH81_11920, A0A502ER41)
  5-amino-1-(5-phospho-beta-D-ribosyl)imidazole + hydrogencarbonate + ATP = 5-carboxyamino-1-(5-phospho-D-ribosyl)imidazole + ADP + phosphate + 2 H(+) [RHEA:19317]
Step 2 of 2: 5-(carboxyamino)imidazole ribonucleotide mutase (EC 5.4.99.18). Genes: purE (EAH81_11910, A0A502EQD6)
  5-carboxyamino-1-(5-phospho-D-ribosyl)imidazole + H(+) = 5-amino-1-(5-phospho-D-ribosyl)imidazole-4-carboxylate [RHEA:13193]

Sub-pathway: 5-amino-1-(5-phospho-D-ribosyl)imidazole-4-carboxamide from 5-amino-1-(5-phospho-D-ribosyl)imidazole-4-carboxylate
Step 1 of 2: phosphoribosylaminoimidazolesuccinocarboxamide synthase (EC 6.3.2.6). Genes: purC (EAH81_23265, A0A502E8D2)
  5-amino-1-(5-phospho-D-ribosyl)imidazole-4-carboxylate + L-aspartate + ATP = (2S)-2-[5-amino-1-(5-phospho-beta-D-ribosyl)imidazole-4-carboxamido]succinate + ADP + phosphate + 2 H(+) [RHEA:22628]
Step 2 of 2: adenylosuccinate lyase (EC 4.3.2.2). Genes: EAH81_07930 (A0A502F0V3)
  N(6)-(1,2-dicarboxyethyl)-AMP = fumarate + AMP [RHEA:16853]
  (2S)-2-[5-amino-1-(5-phospho-beta-D-ribosyl)imidazole-4-carboxamido]succinate = 5-amino-1-(5-phospho-beta-D-ribosyl)imidazole-4-carboxamide + fumarate [RHEA:23920]

Sub-pathway: formate from 10-formyl-5,6,7,8-tetrahydrofolate
Step 1 of 1: formyltetrahydrofolate deformylase (EC 3.5.1.10). Genes: purU (EAH81_09650, A0A502EVG9)
  (6R)-10-formyltetrahydrofolate + H2O = (6S)-5,6,7,8-tetrahydrofolate + formate + H(+) [RHEA:19833]
